glycine degradation

Organism: Hordeum vulgare subsp. vulgare
Source: BarleyCyc enzyme list, placed on PMN pathways by enzyme name (computationally predicted pathway/genome database)

Identifier: PWY0-1608
Pathway class: Glycine Degradation
Evidence in the reference record: experimental

Steps:
1. glycine + a tetrahydrofolate + NAD+ => a 5,10-methylenetetrahydrofolate + ammonium + CO2 + NADH (EC 1.4.1.27; GCVMULTI-RXN)
   enzyme: gcv system, encoded by HORVU.MOREX.r3.6HG0571770
2. glycine + a 5,10-methylenetetrahydrofolate + H2O <=> L-serine + a tetrahydrofolate (EC 2.1.2.1; GLYOHMETRANS-RXN)
   enzyme: 5,10-methylenetetrahydrofolate:glycine hydroxymethyltransferase, encoded by HORVU.MOREX.r3.3HG0298480, HORVU.MOREX.r3.1HG0057870, HORVU.MOREX.r3.4HG0340820, HORVU.MOREX.r3.2HG0201400
3. L-serine => pyruvate + ammonium (EC 4.3.1.17; 4.3.1.17-RXN)
   enzyme: L-serine deaminase, encoded by HORVU.MOREX.r3.4HG0389110

Genes (6): HORVU.MOREX.r3.6HG0571770, HORVU.MOREX.r3.3HG0298480, HORVU.MOREX.r3.1HG0057870, HORVU.MOREX.r3.4HG0340820, HORVU.MOREX.r3.2HG0201400, HORVU.MOREX.r3.4HG0389110
